Pentose phosphate pathway in Acetobacter okinawensis JCM 25146
Subsystem of EMBL GEMs Acetobacter okinawensis JCM 25146, a genome-scale metabolic model of Acetobacter okinawensis JCM 25146. It holds 9 reactions and 4 genes.
The model file names no subsystems; reactions are grouped by the subsystem or pathway that their identifiers have in BiGG, VMH, KEGG or MetaCyc, so a group may be only a fragment of its pathway.

1. Beta-D-Glucose-6-phosphate NADP+ 1-oxoreductase, EC 1.1.1.49
   NADP+ + Beta D glucose 6 phosphate → 6-phospho-D-glucono-1,5-lactone + H+ + NADPH  (cytosol)
   Genes: WP_025826480.1

2. Glucose 6-phosphate dehydrogenase, EC 1.1.1.49
   D-Glucose 6-phosphate + NADP+ ⇌ 6-phospho-D-glucono-1,5-lactone + H+ + NADPH  (cytosol)
   Genes: WP_025826480.1

3. 6-phosphogluconolactonase, EC 3.1.1.31
   6-phospho-D-glucono-1,5-lactone + H2O → 6-Phospho-D-gluconate + H+  (cytosol)
   Genes: WP_025826408.1

4. Phosphogluconate dehydrogenase, EC 1.1.1.44
   6-Phospho-D-gluconate + NADP+ → CO2 + NADPH + D-Ribulose 5-phosphate  (cytosol)

5. Ribulose 5-phosphate 3-epimerase, EC 5.1.3.1
   D-Ribulose 5-phosphate ⇌ D-Xylulose 5-phosphate  (cytosol)
   Genes: WP_025827635.1

6. Transketolase, EC 2.2.1.1
   Alpha-D-Ribose 5-phosphate + D-Xylulose 5-phosphate ⇌ Glyceraldehyde 3-phosphate + Sedoheptulose 7-phosphate  (cytosol)

7. Transaldolase, EC 2.2.1.2
   Glyceraldehyde 3-phosphate + Sedoheptulose 7-phosphate ⇌ D-Erythrose 4-phosphate + D-Fructose 6-phosphate  (cytosol)

8. Transketolase, EC 2.2.1.1
   D-Erythrose 4-phosphate + D-Xylulose 5-phosphate ⇌ D-Fructose 6-phosphate + Glyceraldehyde 3-phosphate  (cytosol)

9. Ribose-5-phosphate isomerase, EC 5.3.1.6
   Alpha-D-Ribose 5-phosphate ⇌ D-Ribulose 5-phosphate  (cytosol)
   Genes: WP_025826406.1